# DNA damage response > DNA damage sensing and signalling

Organism: Avicennia marina
Source: MapMan bin assignment (PLAZA 5.0)

DNA damage response > DNA damage sensing and signalling > DNA double-strand break response kinase (ATM) (1):
MSTRG.11455

DNA damage response > DNA damage sensing and signalling > DNA damage response regulator (SOG1) (1):
MSTRG.24044

DNA damage response > DNA damage sensing and signalling > DNA damage checkpoint activation (6):
MSTRG.11150, MSTRG.15581, MSTRG.16936, MSTRG.20421, MSTRG.24841, MSTRG.25703

Identifier: 14.1
Parent bin: DNA damage response
Child terms with annotated genes: DNA damage response > DNA damage sensing and signalling > DNA double-strand break response kinase (ATM) (1); DNA damage response > DNA damage sensing and signalling > DNA damage response regulator (SOG1) (1); DNA damage response > DNA damage sensing and signalling > DNA damage checkpoint activation (6)
